Arginine and proline metabolism in Roseburia intestinalis ERR2230070
Subsystem of AGORA2 Roseburia intestinalis ERR2230070, a genome-scale metabolic model of Roseburia intestinalis ERR2230070, version 2.01. It holds 17 reactions and 18 genes.

1. 5-deoxyadenosine nuclosidase
   5-Deoxyadenosine + H2O -> 5-deoxyribose + Adenine  (cytosol)

2. acetylornithine transaminase, EC 2.6.1.11
   N(2)-acetyl-L-ornithine + 2-Oxoglutarate <-> 2-acetamido-5-oxopentanoate + L-glutamate  (cytosol)
   Genes: ERR2230070.contigs.RAST.CDS.4093

3. glutamate 5-kinase, EC 2.7.2.11
   ATP + L-glutamate -> ADP + L-Glutamate 5-phosphate  (cytosol)
   Genes: ERR2230070.contigs.RAST.CDS.3439

4. Glutamate-5-semialdehyde dehydrogenase, reversible, EC 1.2.1.41
   L-Glutamate 5-phosphate + H+ + NADPH <-> L-Glutamate 5-semialdehyde + NADP+ + phosphate  (cytosol)
   Genes: ERR2230070.contigs.RAST.CDS.3436

5. ornithine transacetylase, EC 2.3.1.35
   N(2)-acetyl-L-ornithine + L-glutamate <-> N-acetyl-L-glutamate(2-) + Ornithine  (cytosol)
   Genes: ERR2230070.contigs.RAST.CDS.4091

6. acetylglutamate kinase, EC 2.7.2.8
   N-acetyl-L-glutamate(2-) + ATP -> N-acetyl-L-gamma-glutamyl phosphate(3-) + ADP  (cytosol)
   Genes: ERR2230070.contigs.RAST.CDS.4092

7. Adenosylmethionine Decarboxylase, EC 4.1.1.50
   S-Adenosyl-L-methionine + H+ -> S-Adenosylmethioninamine + CO2  (cytosol)

8. allophanate hydrolase, EC 3.5.1.54
   Allophanate + H2O + 3 H+ -> 2 CO2 + 2 Ammonium  (cytosol)
   Genes: ERR2230070.contigs.RAST.CDS.2036

9. arginine decarboxylase, EC 4.1.1.19
   L-arginine + H+ -> agmatinium(2+) + CO2  (cytosol)
   Genes: ERR2230070.contigs.RAST.CDS.2015 or ERR2230070.contigs.RAST.CDS.1782

10. Agmantine deiminase, EC 3.5.3.12
   agmatinium(2+) + H2O -> N-Carbamoylputrescine + Ammonium  (cytosol)
   Genes: ERR2230070.contigs.RAST.CDS.1786

11. Carbamate kinase, EC 2.7.2.2
   ATP + CO2 + Ammonium <-> ADP + Carbamoyl phosphate + 2 H+  (cytosol)
   Genes: ERR2230070.contigs.RAST.CDS.3590

12. L-Erythro-4-Hydroxyglutamate:2-Oxoglutarate Aminotransferase, EC 2.6.1.1
   2-Oxoglutarate + erythro-4-hydroxy-L-glutamate(1-) -> 4-hydroxy-2-oxoglutarate(2-) + L-glutamate  (cytosol)
   Genes: ERR2230070.contigs.RAST.CDS.3802 or ERR2230070.contigs.RAST.CDS.554 or ERR2230070.contigs.RAST.CDS.2339 or ERR2230070.contigs.RAST.CDS.1918

13. 2-dehydro-3-deoxy-phosphogluconate aldolase, EC 4.1.2.14
   4-hydroxy-2-oxoglutarate(2-) <-> glyoxylate + Pyruvate  (cytosol)
   Genes: ERR2230070.contigs.RAST.CDS.809 and ERR2230070.contigs.RAST.CDS.809

14. methylthioadenosine nucleosidase, EC 3.2.2.16
   5-Methylthioadenosine + H2O -> 5-Methylthio-D-ribose + Adenine  (cytosol)
   Genes: ERR2230070.contigs.RAST.CDS.3654 and ERR2230070.contigs.RAST.CDS.3654

15. 5-Methylthioribose-1-Phosphate Isomerase, EC 5.3.1.23
   5-Methylthio-5-deoxy-D-ribose 1-phosphate <-> 5-Methylthio-5-deoxy-D-ribulose 1-phosphate  (cytosol)
   Genes: ERR2230070.contigs.RAST.CDS.3883

16. L-ProlineNADP+ 5-oxidoreductase, EC 1.5.1.2
   NADP+ + L-proline <-> 1-Pyrroline-5-carboxylate + 2 H+ + NADPH  (cytosol)
   Genes: ERR2230070.contigs.RAST.CDS.2815

17. L-ProlineNAD+ 5-Oxidoreductase, EC 1.5.1.2, 1.5.99.8
   NAD+ + L-proline -> 1-Pyrroline-5-carboxylate + 2 H+ + NADH  (cytosol)
   Genes: ERR2230070.contigs.RAST.CDS.2815

Genes: ERR2230070.contigs.RAST.CDS.4092, ERR2230070.contigs.RAST.CDS.4093, ERR2230070.contigs.RAST.CDS.1786, ERR2230070.contigs.RAST.CDS.2036, ERR2230070.contigs.RAST.CDS.2015, ERR2230070.contigs.RAST.CDS.1782, ERR2230070.contigs.RAST.CDS.3590, ERR2230070.contigs.RAST.CDS.809, ERR2230070.contigs.RAST.CDS.3802, ERR2230070.contigs.RAST.CDS.554, ERR2230070.contigs.RAST.CDS.2339, ERR2230070.contigs.RAST.CDS.1918, ERR2230070.contigs.RAST.CDS.3436, ERR2230070.contigs.RAST.CDS.3439, ERR2230070.contigs.RAST.CDS.3654, ERR2230070.contigs.RAST.CDS.3883, ERR2230070.contigs.RAST.CDS.4091, ERR2230070.contigs.RAST.CDS.2815